Complex: Predicted complex ANXA13-ARMS2-DEUP1
Organism: Homo sapiens
Complex Portal accession: CPX-16789

Components:
ARMS2 (Age-related maculopathy susceptibility protein 2, UniProt P0C7Q2)
ANXA13 (Annexin A13, UniProt P27216)
DEUP1 (Deuterosome assembly protein 1, UniProt Q05D60)

hu.MAP: huMAP3_13850.1
Evidence: machine learning method evidence used in automatic assertion (ECO:0008004)